UMP biosynthesis via de novo pathway in Qipengyuania flava

Class: Pyrimidine metabolism. Proteins placed by automatic annotation (unreviewed entries).

Sub-pathway: (S)-dihydroorotate from bicarbonate
Step 1 of 3: carbamoyl-phosphate synthase (glutamine-hydrolyzing) (EC 6.3.5.5); glutaminase (EC 3.5.1.2). Genes: carA (EKJ_16500, A0A3T1CIQ7)
  hydrogencarbonate + L-glutamine + 2 ATP + H2O = carbamoyl phosphate + L-glutamate + 2 ADP + phosphate + 2 H(+) [RHEA:18633]
  L-glutamine + H2O = L-glutamate + NH4(+) [RHEA:15889]
Step 1 of 3: carbamoyl-phosphate synthase (glutamine-hydrolyzing) (EC 6.3.5.5); carbamoyl-phosphate synthase (ammonia) (EC 6.3.4.16). Genes: carB (EKJ_16520, A0A3T1CIH6)
  hydrogencarbonate + L-glutamine + 2 ATP + H2O = carbamoyl phosphate + L-glutamate + 2 ADP + phosphate + 2 H(+) [RHEA:18633]
  hydrogencarbonate + NH4(+) + 2 ATP = carbamoyl phosphate + 2 ADP + phosphate + 2 H(+) [RHEA:18029]
Step 2 of 3: aspartate carbamoyltransferase (EC 2.1.3.2). Genes: pyrB (EKJ_09610, A0A3T1CGJ9)
  carbamoyl phosphate + L-aspartate = N-carbamoyl-L-aspartate + phosphate + H(+) [RHEA:20013]
Step 3 of 3: dihydroorotase (EC 3.5.2.3). Genes: pyrC_2 (EKJ_12850, A0A3T1CHT1)
  (S)-dihydroorotate + H2O = N-carbamoyl-L-aspartate + H(+) [RHEA:24296]

Sub-pathway: orotate from (S)-dihydroorotate (quinone route)
Step 1 of 1: dihydroorotate dehydrogenase (quinone) (EC 1.3.5.2). Genes: pyrD (EKJ_04090, A0A3T1CF26)
  (S)-dihydroorotate + a quinone = orotate + a quinol [RHEA:30187]

Sub-pathway: UMP from orotate
Step 1 of 2: orotate phosphoribosyltransferase (EC 2.4.2.10). Genes: pyrE (EKJ_12620, A0A3T1CHE8)
  orotidine 5'-phosphate + diphosphate = orotate + 5-phospho-alpha-D-ribose 1-diphosphate [RHEA:10380]
Step 2 of 2: orotidine-5'-phosphate decarboxylase (EC 4.1.1.23). Genes: EKJ_19950 (A0A3T1CJW2)
  orotidine 5'-phosphate + H(+) = UMP + CO2 [RHEA:11596]
